Protein translocation > chloroplast > inner envelope TIC translocation system > redox regulon complex > component Tic32
Solanum tuberosum, MapMan bin assignment (PLAZA 5.0)

Identifier: 23.1.3.5.1
Parent bin: Protein translocation > chloroplast > inner envelope TIC translocation system > redox regulon complex

Genes assigned to this bin (4):
LOC102578900, LOC102579773, LOC102580426, LOC102595507
